# Phagosome - Erigeron canadensis (horseweed)
KEGG pathway ecad04145
Organism: Erigeron canadensis (horseweed) (Eukaryotes > Plants > Eudicots > Daisy family)
The steps and any description are KEGG's general ones. This genome's genes are matched to them by orthology.
Class: Cellular Processes > Transport and catabolism

Interactions and regulation (reference wiring, genes placed by orthology):
122584935 [RAB5A]/122598484 [RAB5A]/122605025 [RAB5A] binds 122579052 [PIK3C3].
122578315 [RAB7A] group (122578315 [RAB7A], 122589091 [RAB7A], 122593545 [RAB7A], 122596254 [RAB7A], 122597727 [RAB7A], 122607088 [RAB7A]) binds the complex of 122579963 [TUBA] group (122579963 [TUBA], 122581072 [TUBA], 122583819 [TUBA], 122586661 [TUBA], 122586922 [TUBA], 122590842 [TUBA], 122600131 [TUBA], 122601656 [TUBA], 122602855 [TUBA]) + 122579873 [TUBB] group (122579873 [TUBB], 122581209 [TUBB], 122581352 [TUBB], 122583029 [TUBB], 122585575 [TUBB], 122586872 [TUBB], 122588555 [TUBB], 122600468 [TUBB], 122604240 [TUBB], 122607669 [TUBB]).
122579963 [TUBA] group binds 122579873 [TUBB] group.

Genes:
122591004: dynamin-2A-like [K01528; EC 3.6.5.5]
122597907: dynamin-2A-like [K01528; EC 3.6.5.5]
122599323: dynamin-2A-like [K01528; EC 3.6.5.5]
122585660: syntaxin-81 [K08492]
122596430: 25.3 kDa vesicle transport protein [K08517]
122603221: 25.3 kDa vesicle transport protein [K08517]
122607381: 25.3 kDa vesicle transport protein-like [K08517]
122578918: vacuolar protein sorting-associated protein 9A-like [K20131]
122603463: vacuolar protein sorting-associated protein 9A-like [K20131]
122584935: ras-related protein RABF1 [K07887]
122598484: ras-related protein Rab5-like [K07887]
122605025: ras-related protein RHN1 [K07887]
122579052: phosphatidylinositol 3-kinase, root isoform [K00914; EC 2.7.1.137]
122594995: V-type proton ATPase catalytic subunit
122595045: V-type proton ATPase catalytic subunit
122586955: V-type proton ATPase subunit B3-like [K02147]
122609877: V-type proton ATPase subunit B1 [K02147]
122579470: V-type proton ATPase subunit C-like [K02148]
122589286: V-type proton ATPase subunit C-like [K02148]
122599501: V-type proton ATPase subunit
122610831: V-type proton ATPase subunit D-like [K02149]
122600258: V-type proton ATPase subunit E-like [K02150]
122608405: V-type proton ATPase subunit E-like [K02150]
122600139: V-type proton ATPase subunit F [K02151]
122586113: V-type proton ATPase subunit G 1-like [K02152]
122586302: V-type proton ATPase subunit G 1-like [K02152]
122603670: V-type proton ATPase subunit G-like [K02152]
122605966: V-type proton ATPase subunit G1-like [K02152]
122578994: V-type proton ATPase subunit e1 [K02153]
122586496: V-type proton ATPase subunit a3-like [K02154]
122599772: V-type proton ATPase subunit a2-like [K02154]
122600703: V-type proton ATPase subunit a1 [K02154]
122608180: V-type proton ATPase subunit a3-like [K02154]
122611083: V-type proton ATPase subunit d2 [K02146]
122610557: V-type proton ATPase subunit H [K02144]
122585056: V-type proton ATPase 16 kDa proteolipid subunit-like [K02155]
122587209: V-type proton ATPase 16 kDa proteolipid subunit [K02155]
122588727: V-type proton ATPase 16 kDa proteolipid subunit-like [K02155]
122607958: V-type proton ATPase 16 kDa proteolipid subunit-like [K02155]
122611268: V-type proton ATPase subunit c1-like [K02155]
122582498: V-type proton ATPase subunit c''1-like [K03661]
122589798: V-type proton ATPase subunit c''2 [K03661]
122582138: vacuolar fusion protein MON1 homolog [K20195]
122604086: vacuolar fusion protein MON1 homolog [K20195]
122595378: vacuolar fusion protein CCZ1 homolog B-like [K27045]
122578315: ras-related protein Rab7 isoform X1 [K07897; EC 3.6.5.2]
122589091: ras-related protein Rab7-like isoform X1 [K07897; EC 3.6.5.2]
122593545: ras-related protein Rab7-like [K07897; EC 3.6.5.2]
122596254: ras-related protein Rab7 [K07897; EC 3.6.5.2]
122597727: ras-related protein Rab7-like [K07897; EC 3.6.5.2]
122607088: ras-related protein Rab7-like [K07897; EC 3.6.5.2]
122589741: dynein light chain LC6, flagellar outer arm-like [K10418]
122593718: dynein light chain 1, cytoplasmic [K10418]
122595938: dynein light chain, cytoplasmic [K10418]
122598477: dynein light chain LC6, flagellar outer arm-like isoform X1 [K10418]
122600033: uncharacterized protein LOC122600033 isoform X1 [K10418]
122600383: dynein light chain LC6, flagellar outer arm [K10418]
122601969: dynein light chain, cytoplasmic-like [K10418]
122579963: tubulin alpha-5 chain-like [K07374]
122581072: tubulin alpha-5 chain-like [K07374]
122583819: tubulin alpha-5 chain-like [K07374]
122586661: tubulin alpha-4 chain-like [K07374]
122586922: tubulin alpha chain-like [K07374]
122590842: tubulin alpha chain [K07374]
122600131: tubulin alpha-2 chain-like [K07374]
122601656: tubulin alpha-5 chain [K07374]
122602855: tubulin alpha-5 chain-like [K07374]
122579873: tubulin beta chain-like [K07375]
122581209: tubulin beta-3 chain-like [K07375]
122581352: tubulin beta-2 chain-like [K07375]
122583029: tubulin beta-2 chain-like [K07375]
122585575: tubulin beta-5 chain [K07375]
122586872: tubulin beta-1 chain [K07375]
122588555: tubulin beta chain-like [K07375]
122600468: tubulin beta chain-like [K07375]
122604240: tubulin beta-1 chain-like [K07375]
122607669: tubulin beta chain-like [K07375]
122579498: vacuolar sorting protein 39-like [K20183]
122589965: vacuolar sorting protein 39-like [K20183]
122600543: vacuolar protein-sorting-associated protein 11 homolog [K20179]
122578290: vacuolar protein sorting-associated protein 41 homolog [K20184]
122584703: protein VACUOLELESS1 [K20180]
122611314: vacuolar sorting protein 18 [K20181]
122586965: vacuolar protein-sorting-associated protein 33 homolog isoform X1 [K20182]
122587396: putative 1-phosphatidylinositol-3-phosphate 5-kinase FAB1D isoform X1 [K00921; EC 2.7.1.150]
122595030: putative 1-phosphatidylinositol-3-phosphate 5-kinase FAB1C [K00921; EC 2.7.1.150]
122598270: 1-phosphatidylinositol-3-phosphate 5-kinase FAB1B [K00921; EC 2.7.1.150]
122601050: putative 1-phosphatidylinositol-3-phosphate 5-kinase FAB1C [K00921; EC 2.7.1.150]
122607879: 1-phosphatidylinositol-3-phosphate 5-kinase FAB1B-like [K00921; EC 2.7.1.150]
122581601: protein transport protein Sec61 subunit alpha-like [K10956]
122591502: preprotein translocase subunit SCY1, chloroplastic [K10956]
122596581: protein transport protein Sec61 subunit alpha-like [K10956]
122585155: protein transport protein Sec61 subunit beta [K09481]
122596325: protein transport protein Sec61 subunit beta-like [K09481]
122579914: protein transport protein Sec61 subunit gamma-1 [K07342]
122603922: protein transport protein Sec61 subunit gamma-like [K07342]
122599209: calreticulin isoform X1 [K08057]
122603031: calreticulin-3 [K08057]
122589573: calnexin homolog [K08054]
122610041: calnexin homolog [K08054]
122586727: rac-like GTP-binding protein ARAC1 [K04392]
122586890: rac-like GTP-binding protein 3 isoform X1 [K04392]
122595086: rac-like GTP-binding protein ARAC7 [K04392]
122595092: rac-like GTP-binding protein 5 isoform X1 [K04392]
122595223: rac-like GTP-binding protein 5 [K04392]
122595912: rac-like GTP-binding protein RAC2 [K04392]
122599891: rac-like GTP-binding protein ARAC7 [K04392]
122602760: rac-like GTP-binding protein RHO1 isoform X1 [K04392]
122611293: rac-like GTP-binding protein ARAC1 [K04392]
122581334: beclin-1-like protein [K08334]
122585925: UV radiation resistance-associated gene protein [K21249]
122599440: serine/threonine-protein kinase VPS15 [K08333; EC 2.7.11.1]
122585141: autophagy-related protein 8f [K08341]
122591359: autophagy-related protein 8C-like [K08341]
122592356: autophagy-related protein 8C-like isoform X1 [K08341]
122595858: autophagy-related protein 8f-like [K08341]
122606556: autophagy-related protein 8i-like [K08341]
122611199: autophagy-related protein 8C-like [K08341]
122586963: cysteine protease ATG4-like isoform X1 [K08342; EC 3.4.22.-]
122610787: cysteine protease ATG4-like [K08342; EC 3.4.22.-]
122578821: autophagy protein 5 [K08339]
122589530: ubiquitin-like protein ATG12 [K08336]
122607646: autophagy-related protein 16 [K17890]
122594087: ubiquitin-like modifier-activating enzyme atg7 [K08337]
122587232: autophagy-related protein 3 [K08343]
122578209: vesicle-associated membrane protein 711 [K08515]
122581190: vesicle-associated membrane protein 722-like [K08515]
122581257: putative vesicle-associated membrane protein 726 [K08515]
122593799: vesicle-associated membrane protein 722 [K08515]
122596054: vesicle-associated membrane protein 724 [K08515]
122603246: vesicle-associated membrane protein 727 [K08515]
122605586: putative vesicle-associated membrane protein 726 [K08515]
122606247: vesicle-associated membrane protein 714 [K08515]
122607785: vesicle-associated membrane protein 721-like [K08515]
122596877: voltage-gated hydrogen channel 1 [K22644]
